Vitamin B6 metabolism in unclassified Alistipes (metagenomic species pangenome msp_1026)
Subsystem of Gut microbiome atlas model msp_1026, a genome-scale metabolic model of unclassified Alistipes (metagenomic species pangenome msp_1026). It holds 5 reactions.
The model file names no subsystems; reactions are grouped by the subsystem or pathway that their identifiers have in BiGG, VMH, KEGG or MetaCyc, so a group may be only a fragment of its pathway.

1. ATP:pyridoxal 5'-phosphotransferase, EC 2.7.1.35
   ATP + Pyridoxal → ADP + Pyridoxal phosphate  (cytosol)

2. 4-phospho-D-erythronate:NAD+ 2-oxidoreductase, EC 1.1.1.290
   NAD + 4-Phosphoerythronate ⇌ NADH + H+ + 2-Oxo-3-hydroxy-4-phosphobutanoate  (cytosol)

3. NAD-dependent threonine 4-phosphate dehydrogenase, EC 1.1.1.262
   NAD + 4-(Phosphonooxy)-threonine ⇌ NADH + H+ + 2-Amino-3-oxo-4-phosphonooxybutyrate  (cytosol)

4. rxn05116
   H+ + 2-Amino-3-oxo-4-phosphonooxybutyrate → CO2 + 3-Amino-2-oxopropyl phosphate  (cytosol)

5. pyridoxine 5'-phosphate synthase, EC 2.6.99.2
   1-deoxy-D-xylulose5-phosphate + 3-Amino-2-oxopropyl phosphate → 2 H2O + Phosphate + 2 H+ + Pyridoxine phosphate  (cytosol)